A KEGG organism pathway
Organism: Thermococcus indicus (Prokaryotes > Archaea > Methanobacteriota > Thermococcus)
The steps and any description are KEGG's general ones. This genome's genes are matched to them by orthology.

Reaction sequence 1 (genes listed for only part of it)
(1) Sulfate <=> Adenylyl sulfate. ATP + Sulfate <=> Diphosphate + Adenylyl sulfate (R00529, EC 2.7.7.4). Catalysed by sulfate adenylyltransferase: sat (FH039_01750).
(2) Adenylyl sulfate => 3'-Phosphoadenylyl sulfate. ATP + Adenylyl sulfate <=> ADP + 3'-Phosphoadenylyl sulfate (R00509, EC 2.7.1.25). Catalysed by adenylylsulfate kinase: cysC (FH039_01775).
(3) 3'-Phosphoadenylyl sulfate => Sulfite. Thioredoxin + 3'-Phosphoadenylyl sulfate <=> Thioredoxin disulfide + Sulfite + Adenosine 3',5'-bisphosphate (R02021, EC 1.8.4.8). Catalysed by phosphoadenosine phosphosulfate reductase: FH039_08355.
(4) Sulfite <=> Hydrogen sulfide. Reaction R00858 or R00859. No gene is listed for this step.

Further reactions
* O-Succinyl-L-homoserine + Hydrogen sulfide => Succinate + L-Homocysteine. O-Succinyl-L-homoserine + Hydrogen sulfide <=> L-Homocysteine + Succinate (R01288, EC 2.5.1.48). Catalysed by cystathionine gamma-synthase: FH039_03380.
* Polysulfide => Polysulfide + Hydrogen sulfide. Hydrogen + Polysulfide(n) <=> Hydrogen sulfide + Polysulfide(n-1) (R10390, EC 1.12.98.4). Catalysed by sulfhydrogenase subunit alpha: FH039_02775, FH039_05970; sulfhydrogenase subunit delta: FH039_02780, FH039_05975; sulfhydrogenase subunit gamma (sulfur reductase): FH039_02785, FH039_05980; sulfhydrogenase subunit beta (sulfur reductase): FH039_02790, FH039_05985.
* Sulfur => Hydrogen sulfide. Hydrogen sulfide + NAD+ <=> Sulfur + NADH + H+ (R10419, EC 1.8.1.18). Catalysed by CoA-dependent NAD(P)H sulfur oxidoreductase: cdr (FH039_03805).
* Sulfur => Hydrogen sulfide. Hydrogen sulfide + NADP+ <=> Sulfur + NADPH + H+ (R10438, EC 1.8.1.18). Catalysed by CoA-dependent NAD(P)H sulfur oxidoreductase: cdr.

This pathway is Sulfur metabolism - Thermococcus indicus.
KEGG pathway tic00920
Class: Metabolism > Energy metabolism

Modules complete in this genome
* Sulfur reduction, sulfur => sulfide (M00986)
